A KEGG organism pathway
Organism: Bradyrhizobium sediminis (Prokaryotes > Bacteria > Alphaproteobacteria > Bradyrhizobium)
Genes are placed on KEGG's reference pathway by orthology. The organism may not use every step.
Only part of this genome's gene assignments is listed here.

## Genes
  htpG (KMZ68_04940): molecular chaperone HtpG [K04079]

This pathway is Protein processing in endoplasmic reticulum - Bradyrhizobium sediminis.
KEGG pathway bsei04141
Class: Genetic Information Processing > Folding, sorting and degradation
